Carotenoid biosynthesis - Phytohabitans flavus
KEGG pathway pfla00906
Organism: Phytohabitans flavus (Prokaryotes > Bacteria > Actinomycetota > Phytohabitans)
The steps and any description are KEGG's general ones. This genome's genes are matched to them by orthology.
Class: Metabolism > Metabolism of terpenoids and polyketides

Lycopene biosynthesis, geranylgeranyl-PP => lycopene (module M00097, complete in this genome)
(1) Geranylgeranyl diphosphate => Prephytoene diphosphate. 2 Geranylgeranyl diphosphate <=> Diphosphate + Prephytoene diphosphate (R02065, EC 2.5.1.32). Catalysed by 15-cis-phytoene synthase: crtB_1 (Pflav_027710), crtB_2 (Pflav_039050).
(2) Prephytoene diphosphate => 15-cis-Phytoene. Prephytoene diphosphate <=> Diphosphate + 15-cis-Phytoene (R04218, EC 2.5.1.32). Catalysed by 15-cis-phytoene synthase: crtB_1, crtB_2.
(3) 15-cis-Phytoene => 15,9'-dicis-Phytofluene. Reaction R09653. No gene is listed for this step.
(4) 15,9'-dicis-Phytofluene => 9,15,9'-tricis-zeta-Carotene. Reaction R09654. No gene is listed for this step.
(5) 9,15,9'-tricis-zeta-Carotene => 9,9'-dicis-zeta-Carotene. Reaction R09655. No gene is listed for this step.
(6) 9,9'-dicis-zeta-Carotene => 7,9,9'-tricis-Neurosporene. Reaction R09656. No gene is listed for this step.
(7) 7,9,9'-tricis-Neurosporene => 7,9,7',9'-tetracis-Lycopene. Reaction R09658. No gene is listed for this step.
(8) 7,9,7',9'-tetracis-Lycopene => Lycopene. Reaction R07512. No gene is listed for this step.
(9) From the product of step 2: 15-cis-Phytoene => all-trans-Phytofluene. 15-cis-Phytoene + Acceptor <=> all-trans-Phytofluene + Reduced acceptor (R09692, EC 1.3.99.28, 1.3.99.29, 1.3.99.31). Catalysed by phytoene desaturase: Pflav_071870.
(10) all-trans-Phytofluene => all-trans-zeta-Carotene. all-trans-Phytofluene + Acceptor <=> all-trans-zeta-Carotene + Reduced acceptor (R04787, EC 1.3.99.28, 1.3.99.29, 1.3.99.31). Catalysed by phytoene desaturase: Pflav_071870.
(11) all-trans-zeta-Carotene => all-trans-Neurosporene. all-trans-zeta-Carotene + Reduced acceptor + Oxygen <=> all-trans-Neurosporene + 2 H2O + Acceptor (R04798, EC 1.3.99.26, 1.3.99.28, 1.3.99.31). Catalysed by phytoene desaturase: Pflav_071870.
(12) all-trans-Neurosporene => Lycopene. all-trans-Neurosporene + Reduced acceptor + Oxygen <=> Lycopene + Acceptor + 2 H2O (R04800, EC 1.3.99.26, 1.3.99.31). Catalysed by phytoene desaturase: Pflav_071870.

Further reactions
  Prephytoene diphosphate => 15-cis-Phytoene. Prephytoene diphosphate <=> all-trans-Phytoene + Diphosphate (R07270, EC 2.5.1.32). Catalysed by 15-cis-phytoene synthase: crtB_1, crtB_2.

Modules complete in this genome
  Lycopene biosynthesis, geranylgeranyl-PP => lycopene (M00097)
